Isoleucine, leucine, valine biosynthesis in Pyrolobus fumarii 1A

Genome GCF_000223395.1 (Crenarchaeota); 7 of 11 orthologous groups present.

- IlvB, Acetolactate synthase large subunit (COG0028; EC 2.2.1.6): PYRFU_RS08320 (WP_014027226.1, 571 aa)
  2 pyruvate + H(+) = (2S)-2-acetolactate + CO2
- IlvC, Ketol-acid reductoisomerase (COG0059; EC 1.1.1.86): PYRFU_RS07845 (WP_014027132.1, 333 aa)
  (1) (2R)-2,3-dihydroxy-3-methylbutanoate + NADP(+) = (2S)-2-acetolactate + NADPH + H(+). (2) (2R,3R)-2,3-dihydroxy-3-methylpentanoate + NADP(+) = (S)-2-ethyl-2-hydroxy-3-oxobutanoate + NADPH + H(+)
- IlvD, Dihydroxyacid dehydratase (COG0129; EC 4.2.1.9): PYRFU_RS08310 (WP_014027224.1, 574 aa)
  (2R)-2,3-dihydroxy-3-methylbutanoate = 3-methyl-2-oxobutanoate + H2O
- LeuA, Isopropylmalate synthase (COG0119; EC 2.3.3.13): PYRFU_RS01910 (WP_014025919.1, 535 aa), PYRFU_RS08315 (WP_014027225.1, 396 aa), PYRFU_RS09715 (WP_209442524.1, 483 aa)
  3-methyl-2-oxobutanoate + acetyl-CoA + H2O = (2S)-2-isopropylmalate + CoA + H(+)
- LeuC, 3-isopropylmalate dehydratase large subunit (COG0065; EC 4.2.1.33): PYRFU_RS00315 (WP_014025610.1, 417 aa), PYRFU_RS09265 (WP_014027416.1, 422 aa)
  (2R,3S)-3-isopropylmalate = (2S)-2-isopropylmalate
- LeuD, 3-isopropylmalate dehydratase small subunit (COG0066; EC 4.2.1.33): PYRFU_RS03665 (WP_014026290.1, 170 aa), PYRFU_RS07965 (WP_014027156.1, 174 aa)
  (2R,3S)-3-isopropylmalate = (2S)-2-isopropylmalate
- AspB, Alanine aminotransferase (COG0436; EC 2.6.1.2): PYRFU_RS02975 (WP_014026152.1, 401 aa)
  L-alanine + 2-oxoglutarate = pyruvate + L-glutamate
Not found in this genome: IlvA (COG1171), IlvH (COG0440), IlvE (COG0115), TyrB (COG1448)
